# Pyrimidine metabolism - Bacteroides salyersiae
KEGG pathway bsal00240
Organism: Bacteroides salyersiae (Prokaryotes > Bacteria > Bacteroidota > Bacteroides)
Genes are placed on KEGG's reference pathway by orthology. The organism may not use every step.
Only part of this genome's gene assignments is listed here.
Class: Metabolism > Nucleotide metabolism

[De novo pyrimidine biosynthesis, glutamine (+ PRPP) => UMP (module M00051, complete in this genome)]
Step 1: L-Glutamine => Carbamoyl phosphate. 2 ATP + L-Glutamine + HCO3- + H2O <=> 2 ADP + Orthophosphate + L-Glutamate + Carbamoyl phosphate (R00575, EC 6.3.5.5). Catalysed by carbamoyl-phosphate synthase large subunit: carB (K6V25_01315), carB (K6V25_12835); carbamoyl-phosphate synthase small subunit: carA (K6V25_12830).
Step 2: Carbamoyl phosphate => N-Carbamoyl-L-aspartate. Carbamoyl phosphate + L-Aspartate <=> Orthophosphate + N-Carbamoyl-L-aspartate (R01397, EC 2.1.3.2). Catalysed by aspartate carbamoyltransferase catalytic subunit: pyrB (K6V25_14805); aspartate carbamoyltransferase regulatory subunit: pyrI (K6V25_14800).
Step 3: N-Carbamoyl-L-aspartate <=> (S)-Dihydroorotate. (S)-Dihydroorotate + H2O <=> N-Carbamoyl-L-aspartate (R01993, EC 3.5.2.3). Catalysed by dihydroorotase: K6V25_11710.
Step 4: (S)-Dihydroorotate <=> Orotate. (S)-Dihydroorotate + Fumarate <=> Orotate + Succinate (R01867, EC 1.3.98.1). Catalysed by dihydroorotate dehydrogenase (fumarate): K6V25_17520. Alternatively: (S)-Dihydroorotate + NAD+ <=> Orotate + H+ + NADH (R01869, EC 1.3.1.14). Catalysed by dihydroorotate dehydrogenase (NAD+) catalytic subunit: K6V25_15590.
Step 5: Orotate + 5-Phospho-alpha-D-ribose 1-diphosphate <=> Orotidine 5'-phosphate. Orotidine 5'-phosphate + Diphosphate <=> Orotate + 5-Phospho-alpha-D-ribose 1-diphosphate (R01870, EC 2.4.2.10). Catalysed by orotate phosphoribosyltransferase: pyrE (K6V25_06380).
Step 6: Orotidine 5'-phosphate => UMP. Orotidine 5'-phosphate <=> UMP + CO2 (R00965, EC 4.1.1.23). Catalysed by orotidine-5'-phosphate decarboxylase: pyrF (K6V25_08780).

[Pyrimidine ribonucleotide biosynthesis, UMP => UDP/UTP,CDP/CTP (module M00052, complete in this genome)]
Step 1: UMP <=> UDP. ATP + UMP <=> ADP + UDP (R00158, EC 2.7.4.22). Catalysed by uridylate kinase: pyrH (K6V25_07610).
Step 2: UDP <=> UTP. ATP + UDP <=> ADP + UTP (R00156, EC 2.7.4.6). Catalysed by nucleoside-diphosphate kinase: ndk (K6V25_00565).
Step 3: UTP => CTP. ATP + UTP + Ammonia <=> ADP + Orthophosphate + CTP (R00571, EC 6.3.4.2). Catalysed by CTP synthase: K6V25_16530. Alternatively: ATP + UTP + L-Glutamine + H2O <=> ADP + Orthophosphate + CTP + L-Glutamate (R00573, EC 6.3.4.2). Catalysed by CTP synthase: K6V25_16530.
Step 4: CTP <=> CDP. ATP + CDP <=> ADP + CTP (R00570, EC 2.7.4.6). Catalysed by nucleoside-diphosphate kinase: ndk.

[Pyrimidine deoxyribonucleotide biosynthesis, UDP => dTTP (module M00938, partly present)]
Step 1: UDP => dUDP. dUDP + Thioredoxin disulfide + H2O <=> Thioredoxin + UDP (R02018, EC 1.17.4.1). Catalysed by ribonucleoside-diphosphate reductase alpha chain: K6V25_00015.
Step 2: dUDP <=> dUTP. ATP + dUDP <=> ADP + dUTP (R02331, EC 2.7.4.6). Catalysed by nucleoside-diphosphate kinase: ndk.
Step 3: dUTP => dUMP. dUTP + H2O <=> dUMP + Diphosphate (R02100, EC 3.6.1.23). Catalysed by dUTP diphosphatase: dut (K6V25_05755).
Step 4: dUMP => dTMP. dUMP + 5,10-Methylenetetrahydrofolate <=> Dihydrofolate + dTMP (R02101, EC 2.1.1.45). Catalysed by thymidylate synthase: K6V25_20615.
Step 5: dTMP => dTDP. Reaction R02094.
Step 6: dTDP <=> dTTP. ATP + dTDP <=> ADP + dTTP (R02093, EC 2.7.4.6). Catalysed by nucleoside-diphosphate kinase: ndk.

[Deoxyribonucleotide biosynthesis, ADP/GDP/CDP/UDP => dATP/dGTP/dCTP/dUTP (module M00053, partly present)]
Step 1: ADP => dADP. dADP + Thioredoxin disulfide + H2O <=> Thioredoxin + ADP (R02017, EC 1.17.4.1). Catalysed by ribonucleoside-diphosphate reductase alpha chain: K6V25_00015.
Step 2: dADP => dATP. ATP + dADP <=> ADP + dATP (R01137, EC 2.7.4.6). Catalysed by nucleoside-diphosphate kinase: ndk.
Step 3: New starting compound: GDP => dGDP. dGDP + Thioredoxin disulfide + H2O <=> GDP + Thioredoxin (R02019, EC 1.17.4.1). Catalysed by ribonucleoside-diphosphate reductase alpha chain: K6V25_00015.
Step 4: dGDP => dGTP. ATP + dGDP <=> ADP + dGTP (R01857, EC 2.7.4.6). Catalysed by nucleoside-diphosphate kinase: ndk.
Step 5: New starting compound: CDP => dCDP. dCDP + Thioredoxin disulfide + H2O <=> Thioredoxin + CDP (R02024, EC 1.17.4.1). Catalysed by ribonucleoside-diphosphate reductase alpha chain: K6V25_00015.
Step 6: dCDP <=> dCTP. ATP + dCDP <=> ADP + dCTP (R02326, EC 2.7.4.6). Catalysed by nucleoside-diphosphate kinase: ndk.
Step 7: New starting compound: UDP => dUDP. Reaction R02018 (K6V25_00015), as in step 1 of module M00938.
Step 8: dUDP <=> dUTP. Reaction R02331 (ndk), as in step 2 of module M00938.

[Further reactions]
  3-Oxopropanoate => 3-Hydroxypropanoate. 3-Hydroxypropanoate + NADP+ <=> 3-Oxopropanoate + NADPH + H+ (R09289, EC 1.1.1.-). Catalysed by 3-hydroxy acid dehydrogenase / malonic semialdehyde reductase: K6V25_11955.
  Uracil => UMP. UMP + Diphosphate <=> Uracil + 5-Phospho-alpha-D-ribose 1-diphosphate (R00966, EC 2.4.2.9). Catalysed by uracil phosphoribosyltransferase: upp (K6V25_02985).
  UMP => Uridine. UMP + H2O <=> Uridine + Orthophosphate (R00963, EC 3.1.3.5). Catalysed by 5'-nucleotidase: K6V25_06870; 5'/3'-nucleotidase: surE (K6V25_07905).
  Uridine => UMP. ATP + Uridine <=> ADP + UMP (R00964, EC 2.7.1.48). Catalysed by uridine kinase: K6V25_02725, udk (K6V25_11505).
  Uridine => UMP. UTP + Uridine <=> UDP + UMP (R00967). Catalysed by uridine kinase: K6V25_02725, udk.
  Uridine => UMP. GTP + Uridine <=> GDP + UMP (R00968, EC 2.7.1.48). Catalysed by uridine kinase: K6V25_02725, udk.
  Uridine => UMP. ITP + Uridine <=> IDP + UMP (R00970). Catalysed by uridine kinase: K6V25_02725, udk.
  Uridine <=> Uracil. Uridine + Orthophosphate <=> Uracil + alpha-D-Ribose 1-phosphate (R01876, EC 2.4.2.3). Catalysed by uridine phosphorylase: K6V25_10610.
  Uridine => UMP. dGTP + Uridine <=> dGDP + UMP (R01880). Catalysed by uridine kinase: K6V25_02725, udk.
  Uridine => UMP. dTTP + Uridine <=> dTDP + UMP (R02097). Catalysed by uridine kinase: K6V25_02725, udk.
  Uridine => UMP. dCTP + Uridine <=> dCDP + UMP (R02327). Catalysed by uridine kinase: K6V25_02725, udk.
  Uridine => UMP. dUTP + Uridine <=> dUDP + UMP (R02332). Catalysed by uridine kinase: K6V25_02725, udk.
  dUMP => Deoxyuridine. dUMP + H2O <=> Deoxyuridine + Orthophosphate (R02102, EC 3.1.3.5). Catalysed by 5'-nucleotidase: K6V25_06870; 5'/3'-nucleotidase: surE.
  Deoxyuridine => dUMP. ATP + Deoxyuridine <=> ADP + dUMP (R02099, EC 2.7.1.21). Catalysed by thymidine kinase: K6V25_07345.
  Deoxyuridine <=> Uracil. Deoxyuridine + Orthophosphate <=> Uracil + 2-Deoxy-D-ribose 1-phosphate (R02484, EC 2.4.2.3). Catalysed by uridine phosphorylase: K6V25_10610.
  dTMP => Thymidine. dTMP + H2O <=> Thymidine + Orthophosphate (R01569, EC 3.1.3.5). Catalysed by 5'-nucleotidase: K6V25_06870; 5'/3'-nucleotidase: surE.
  Thymidine => dTMP. ATP + Thymidine <=> ADP + dTMP (R01567, EC 2.7.1.21). Catalysed by thymidine kinase: K6V25_07345.
  UTP => dUTP. UTP + Formate <=> dUTP + CO2 + H2O (R11635, EC 1.1.98.6). Catalysed by ribonucleoside-triphosphate reductase (formate): nrdD (K6V25_03725), K6V25_20410.
  Cytidine => CMP. ATP + Cytidine <=> ADP + CMP (R00513, EC 2.7.1.48). Catalysed by uridine kinase: K6V25_02725, udk.
  CMP => Cytidine. CMP + H2O <=> Cytidine + Orthophosphate (R00511, EC 3.1.3.5). Catalysed by 5'-nucleotidase: K6V25_06870; 5'/3'-nucleotidase: surE.
  Cytidine => CMP. UTP + Cytidine <=> UDP + CMP (R00516). Catalysed by uridine kinase: K6V25_02725, udk.
  CMP <=> CDP. ATP + CMP <=> ADP + CDP (R00512, EC 2.7.4.25). Catalysed by CMP/dCMP kinase: cmk (K6V25_20690).
  dCMP => dUMP. dCMP + H2O <=> dUMP + Ammonia (R01663, EC 3.5.4.12). Catalysed by dCMP deaminase: K6V25_09010.
  dCMP => Deoxycytidine. dCMP + H2O <=> Deoxycytidine + Orthophosphate (R01664, EC 3.1.3.5). Catalysed by 5'-nucleotidase: K6V25_06870; 5'/3'-nucleotidase: surE.
  dCMP <=> dCDP. ATP + dCMP <=> ADP + dCDP (R01665, EC 2.7.4.25). Catalysed by CMP/dCMP kinase: cmk.
  2'-Deoxy-5-hydroxymethylcytidine-5'-diphosphate => 2'-Deoxy-5-hydroxymethylcytidine-5'-triphosphate. 2'-Deoxy-5-hydroxymethylcytidine-5'-diphosphate + ATP <=> 2'-Deoxy-5-hydroxymethylcytidine-5'-triphosphate + ADP (R00139, EC 2.7.4.6). Catalysed by nucleoside-diphosphate kinase: ndk.
  Deoxycytidine => Deoxyuridine. Deoxycytidine + H2O <=> Deoxyuridine + Ammonia (R02485, EC 3.5.4.5). Catalysed by cytidine deaminase: K6V25_18615.
  Cytidine => CMP. GTP + Cytidine <=> GDP + CMP (R00517, EC 2.7.1.48). Catalysed by uridine kinase: K6V25_02725, udk.
  Cytidine => CMP. dATP + Cytidine <=> dADP + CMP (R01548). Catalysed by uridine kinase: K6V25_02725, udk.
  Cytidine => Uridine. Cytidine + H2O <=> Uridine + Ammonia (R01878, EC 3.5.4.5). Catalysed by cytidine deaminase: K6V25_18615.
  Cytidine => CMP. dGTP + Cytidine <=> dGDP + CMP (R02091). Catalysed by uridine kinase: K6V25_02725, udk.
  Cytidine => CMP. dCTP + Cytidine <=> dCDP + CMP (R02371). Catalysed by uridine kinase: K6V25_02725, udk.
  Cytidine => CMP. dUTP + Cytidine <=> dUDP + CMP (R02372). Catalysed by uridine kinase: K6V25_02725, udk.
  CTP => dCTP. CTP + Formate <=> dCTP + CO2 + H2O (R11636, EC 1.1.98.6). Catalysed by ribonucleoside-triphosphate reductase (formate): nrdD, K6V25_20410.
  2',3'-Cyclic UMP => 3'-UMP. 2',3'-Cyclic UMP + H2O <=> 3'-UMP (R03538, EC 3.1.4.16). Catalysed by 2',3'-cyclic-nucleotide 2'-phosphodiesterase / 3'-nucleotidase: K6V25_13160.
  3'-UMP => Uridine. 3'-UMP + H2O <=> Uridine + Orthophosphate (R01877, EC 3.1.3.6). Catalysed by 2',3'-cyclic-nucleotide 2'-phosphodiesterase / 3'-nucleotidase: K6V25_13160; 5'/3'-nucleotidase: surE.
  2',3'-Cyclic CMP => 3'-CMP. 2',3'-Cyclic CMP + H2O <=> 3'-CMP (R03929, EC 3.1.4.16). Catalysed by 2',3'-cyclic-nucleotide 2'-phosphodiesterase / 3'-nucleotidase: K6V25_13160.
  3'-CMP => Cytidine. 3'-CMP + H2O <=> Cytidine + Orthophosphate (R02370, EC 3.1.3.6). Catalysed by 2',3'-cyclic-nucleotide 2'-phosphodiesterase / 3'-nucleotidase: K6V25_13160; 5'/3'-nucleotidase: surE.

[Modules complete in this genome]
  De novo pyrimidine biosynthesis, glutamine (+ PRPP) => UMP (M00051)
  Pyrimidine ribonucleotide biosynthesis, UMP => UDP/UTP,CDP/CTP (M00052)
